EMBL GEMs Bacillus horikoshii 20a: Glycine, serine, alanine, and threonine metabolism
Organism: Bacillus horikoshii 20a
3 reactions and 2 genes.
The model file names no subsystems; reactions are grouped by the subsystem or pathway that their identifiers have in BiGG, VMH, KEGG or MetaCyc, so a group may be only a fragment of its pathway.

reaction | equation | compartment | EC | gene rule | PMID
HSDx | L-Homoserine + NAD+ <=> L-Aspartate 4-semialdehyde + H+ + NADH | cytosol | 1.1.1.3 | B4U37_RS07920 [WP_088017789_1] | -
L-allo-Threonine Aldolase | L-Allo-threonine => Acetaldehyde + Glycine | cytosol | 4.1.2.5 | ltaE [WP_088018319_1] | -
Threonine aldolase | L-Threonine => Acetaldehyde + Glycine | cytosol | 4.1.2.5 | ltaE [WP_088018319_1] | -

Genes: B4U37_RS07920, ltaE